Organism: Pisum sativum
Source: MapMan bin assignment (PLAZA 5.0)

Polypeptide (8):
Psat0s4314g0080, Psat2g166520, Psat3g022600, Psat4g026000, Psat5g099640, Psat7g076040, Psat7g114440, Psat7g114480

Receptor CrRLK1L chaperone (3):
Psat1g080720, Psat1g081440, Psat5g231640

MapMan bin: Phytohormone action > signalling peptides > CRP (cysteine-rich-peptide) category > RALF/RALFL-peptide activity
Identifier: 11.10.2.4
Parent bin: Phytohormone action > signalling peptides > CRP (cysteine-rich-peptide) category
Child terms with annotated genes: Phytohormone action > signalling peptides > CRP (cysteine-rich-peptide) category > RALF/RALFL-peptide activity > RALF/RALFL-precursor polypeptide (8); Phytohormone action > signalling peptides > CRP (cysteine-rich-peptide) category > RALF/RALFL-peptide activity > receptor CrRLK1L chaperone (LLG) (3)
